# Terpenoid backbone biosynthesis - Shewanella aestuarii
KEGG pathway saes00900
Organism: Shewanella aestuarii (Prokaryotes > Bacteria > other Gammaproteobacteria > Shewanella)
Genes are placed on KEGG's reference pathway by orthology. The organism may not use every step.
Class: Metabolism > Metabolism of terpenoids and polyketides

Terpenoids, also known as isoprenoids, are a large class of natural products consisting of isoprene (C5) units. There are two biosynthetic pathways, the mevalonate pathway and the non-mevalonate pathway or the MEP/DOXP pathway, for the terpenoid building blocks: isopentenyl diphosphate (IPP) and dimethylallyl diphosphate (DMAPP). The action of prenyltransferases then generates higher-order building blocks: geranyl diphosphate (GPP), farsenyl diphosphate (FPP), and geranylgeranyl diphosphate (GGPP), which are the precursors of monoterpenoids (C10), sesquiterpenoids (C15), and diterpenoids (C20), respectively. Condensation of these building blocks gives rise to the precursors of sterols (C30) and carotenoids (C40). The MEP/DOXP pathway is absent in higher animals and fungi, but in green plants the MEP/DOXP and mevalonate pathways co-exist in separate cellular compartments. The MEP/DOXP pathway, operating in the plastids, is responsible for the formation of essential oil monoterpenes and linalyl acetate, some sesquiterpenes, diterpenes, and carotenoids and phytol. The mevalonate pathway, operating in the cytosol, gives rise to triterpenes, sterols, and most sesquiterpenes.

## C5 isoprenoid biosynthesis, non-mevalonate pathway (module M00096, partly present)
(1) D-Glyceraldehyde 3-phosphate + Pyruvate <=> 1-Deoxy-D-xylulose 5-phosphate. Pyruvate + D-Glyceraldehyde 3-phosphate <=> 1-Deoxy-D-xylulose 5-phosphate + CO2 (R05636, EC 2.2.1.7). Catalysed by 1-deoxy-D-xylulose-5-phosphate synthase: dxs (HBH39_05505).
(2) 1-Deoxy-D-xylulose 5-phosphate => 2-C-Methyl-D-erythritol 4-phosphate. 2-C-Methyl-D-erythritol 4-phosphate + NADP+ <=> 1-Deoxy-D-xylulose 5-phosphate + NADPH + H+ (R05688, EC 1.1.1.267). Catalysed by 1-deoxy-D-xylulose-5-phosphate reductoisomerase: ispC (HBH39_10990).
(3) 2-C-Methyl-D-erythritol 4-phosphate => 4-(Cytidine 5'-diphospho)-2-C-methyl-D-erythritol. 2-C-Methyl-D-erythritol 4-phosphate + CTP <=> 4-(Cytidine 5'-diphospho)-2-C-methyl-D-erythritol + Diphosphate (R05633, EC 2.7.7.60). Catalysed by 2-C-methyl-D-erythritol 4-phosphate cytidylyltransferase: ispD (HBH39_04395).
(4) 4-(Cytidine 5'-diphospho)-2-C-methyl-D-erythritol => 2-Phospho-4-(cytidine 5'-diphospho)-2-C-methyl-D-erythritol. 4-(Cytidine 5'-diphospho)-2-C-methyl-D-erythritol + ATP <=> 2-Phospho-4-(cytidine 5'-diphospho)-2-C-methyl-D-erythritol + ADP (R05634, EC 2.7.1.148). Catalysed by 4-diphosphocytidyl-2-C-methyl-D-erythritol kinase: ispE (HBH39_03705).
(5) 2-Phospho-4-(cytidine 5'-diphospho)-2-C-methyl-D-erythritol => 2-C-Methyl-D-erythritol 2,4-cyclodiphosphate. 2-Phospho-4-(cytidine 5'-diphospho)-2-C-methyl-D-erythritol <=> 2-C-Methyl-D-erythritol 2,4-cyclodiphosphate + CMP (R05637, EC 4.6.1.12). Catalysed by 2-C-methyl-D-erythritol 2,4-cyclodiphosphate synthase: ispF (HBH39_04400).
(6) 2-C-Methyl-D-erythritol 2,4-cyclodiphosphate => 1-Hydroxy-2-methyl-2-butenyl 4-diphosphate. 2-C-Methyl-D-erythritol 2,4-cyclodiphosphate + 2 Reduced ferredoxin <=> 1-Hydroxy-2-methyl-2-butenyl 4-diphosphate + H2O + 2 Oxidized ferredoxin (R08689, EC 1.17.7.1). Catalysed by (E)-4-hydroxy-3-methylbut-2-enyl-diphosphate synthase: ispG (HBH39_04765). Alternatively: 1-Hydroxy-2-methyl-2-butenyl 4-diphosphate + H2O + Oxidized flavodoxin <=> 2-C-Methyl-D-erythritol 2,4-cyclodiphosphate + Reduced flavodoxin (R10859, EC 1.17.7.3). Catalysed by (E)-4-hydroxy-3-methylbut-2-enyl-diphosphate synthase: ispG.
(7) 1-Hydroxy-2-methyl-2-butenyl 4-diphosphate => Isopentenyl diphosphate. 1-Hydroxy-2-methyl-2-butenyl 4-diphosphate + 2 Reduced ferredoxin + 2 H+ <=> Isopentenyl diphosphate + 2 Oxidized ferredoxin + H2O (R05884, EC 1.17.7.4). Catalysed by 4-hydroxy-3-methylbut-2-en-1-yl diphosphate reductase: ispH (HBH39_12490).
(8) Isopentenyl diphosphate <=> Dimethylallyl diphosphate. Reaction R01123. No gene is listed for this step.

## C10-C20 isoprenoid biosynthesis, bacteria (module M00364, partly present)
(1) Dimethylallyl diphosphate + Isopentenyl diphosphate => Geranyl diphosphate. Dimethylallyl diphosphate + Isopentenyl diphosphate <=> Diphosphate + Geranyl diphosphate (R01658, EC 2.5.1.1). Catalysed by farnesyl diphosphate synthase: ispA (HBH39_05510).
(2) Geranyl diphosphate + Isopentenyl diphosphate => trans,trans-Farnesyl diphosphate. Geranyl diphosphate + Isopentenyl diphosphate <=> Diphosphate + trans,trans-Farnesyl diphosphate (R02003, EC 2.5.1.10). Catalysed by farnesyl diphosphate synthase: ispA.
(3) trans,trans-Farnesyl diphosphate + Isopentenyl diphosphate => Geranylgeranyl diphosphate. Reaction R02061. No gene is listed for this step.

## Further reactions
* Acetyl-CoA <=> Acetoacetyl-CoA. 2 Acetyl-CoA <=> CoA + Acetoacetyl-CoA (R00238, EC 2.3.1.16, 2.3.1.9). Catalysed by acetyl-CoA C-acetyltransferase: HBH39_10885, HBH39_08950.
* trans-Anhydromevalonate 5-phosphate => Isopentenyl phosphate. trans-Anhydromevalonate 5-phosphate <=> Isopentenyl phosphate + CO2 (R12895, EC 4.1.1.126). Catalysed by flavin prenyltransferase: HBH39_03550.
* 1-Hydroxy-2-methyl-2-butenyl 4-diphosphate => Dimethylallyl diphosphate. Dimethylallyl diphosphate + 2 Oxidized ferredoxin + H2O <=> 1-Hydroxy-2-methyl-2-butenyl 4-diphosphate + 2 Reduced ferredoxin + 2 H+ (R08210, EC 1.17.7.4). Catalysed by 4-hydroxy-3-methylbut-2-en-1-yl diphosphate reductase: ispH.
* trans,trans-Farnesyl diphosphate => di-trans,poly-cis-Undecaprenyl diphosphate. trans,trans-Farnesyl diphosphate + 8 Isopentenyl diphosphate <=> di-trans,poly-cis-Undecaprenyl diphosphate + 8 Diphosphate (R06447, EC 2.5.1.31). Catalysed by undecaprenyl diphosphate synthase: HBH39_11000.
* trans,trans-Farnesyl diphosphate => all-trans-Octaprenyl diphosphate. trans,trans-Farnesyl diphosphate + 5 Isopentenyl diphosphate <=> all-trans-Octaprenyl diphosphate + 5 Diphosphate (R09248, EC 2.5.1.90). Catalysed by octaprenyl-diphosphate synthase: ispB (HBH39_03855).

## Compounds on the reference map, across all species
Pyruvate; Acetyl-CoA; D-Glyceraldehyde 3-phosphate; Isopentenyl diphosphate; Dimethylallyl diphosphate; Acetoacetyl-CoA; Geranyl diphosphate; Geranylgeranyl diphosphate; (S)-3-Hydroxy-3-methylglutaryl-CoA; (R)-Mevalonate; trans,trans-Farnesyl diphosphate; (R)-5-Phosphomevalonate; (2E,6E)-Farnesol; (R)-5-Diphosphomevalonate; all-trans-Hexaprenyl diphosphate; cis-1,4-Polyisoprene; 2-trans,6-trans-Farnesal; all-trans-Nonaprenyl diphosphate; all-trans-Octaprenyl diphosphate; all-trans-Heptaprenyl diphosphate; all-trans-Pentaprenyl diphosphate; Protein C-terminal S-farnesyl-L-cysteine; di-trans,poly-cis-Undecaprenyl diphosphate; Protein C-terminal S-farnesyl-L-cysteine methyl ester; Phytyl diphosphate; ditrans,polycis-Polyprenyl diphosphate; Polyprenol; 2-C-Methyl-D-erythritol 4-phosphate; 4-(Cytidine 5'-diphospho)-2-C-methyl-D-erythritol; 2-Phospho-4-(cytidine 5'-diphospho)-2-C-methyl-D-erythritol; 1-Deoxy-D-xylulose 5-phosphate; 2-C-Methyl-D-erythritol 2,4-cyclodiphosphate; 1-Hydroxy-2-methyl-2-butenyl 4-diphosphate; Isoprene; 2-cis,6-trans-Farnesyl diphosphate; all-trans-Decaprenyl diphosphate; trans,octacis-Decaprenyl diphosphate; Farnesylcysteine; 2-cis,6-cis-Farnesyl diphosphate; tritrans,heptacis-Undecaprenyl diphosphate; trans,polycis-Polyprenyl diphosphate; S-Farnesyl protein; trans,trans-Farnesyl phosphate; Isopentenyl phosphate; (R)-Mevalonate 3-phosphate; (R)-Mevalonate 3,5-bisphosphate; trans-Anhydromevalonate 5-phosphate

## Related pathways
* Glycolysis / Gluconeogenesis; Ubiquinone and other terpenoid-quinone biosynthesis; Cysteine and methionine metabolism
